One subsystem of EMBL GEMs Herbaspirillum frisingense AA6, a genome-scale metabolic model of Herbaspirillum frisingense AA6: 4 reactions and 6 genes.
The model file names no subsystems; reactions are grouped by the subsystem or pathway that their identifiers have in BiGG, VMH, KEGG or MetaCyc, so a group may be only a fragment of its pathway.

1. Adenosine 5'-phosphosulfate reductase;, EC 1.8.4.10
   Adenosine 5'-phosphosulfate + Reduced thioredoxin -> AMP + 2 H+ + Sulfite + Oxidized thioredoxin  (cytosol)
   Genes: WP_079215561.1

2. Sulfite reductase (NADPH2), EC 1.8.1.2
   5 H+ + 3 NADPH + Sulfite -> 3 H2O + Hydrogen sulfide + 3 NADP+  (cytosol)
   Genes: WP_079215559.1 and WP_079216279.1

3. FMNH2 dependent monooxygenase
   Reduced FMN + O2 + Taurine -> Aminoacetaldehyde + FMN + H+ + H2O + Sulfite  (cytosol)
   Genes: WP_079214288.1

4. Aminoacetaldehyde oxidation
   Aminoacetaldehyde + H2O + NAD+ -> Glycine + 2 H+ + NADH  (cytosol)
   Genes: WP_079215377.1 or WP_079216084.1

Genes: WP_079215377.1, WP_079216084.1, WP_079215561.1, WP_079214288.1, WP_079215559.1, WP_079216279.1

Subsystem: Sulfur metabolism